L-serine biosynthesis in Cohaesibacter gelatinilyticus

Class: Amino-acid biosynthesis. Proteins placed by automatic annotation (unreviewed entries).

Sub-pathway: L-serine from 3-phospho-D-glycerate
Step 1 of 3: phosphoglycerate dehydrogenase (EC 1.1.1.95); 2-oxoglutarate reductase (EC 1.1.1.399). Genes: SAMN06265368_4205 (A0A285PH78)
  (2R)-3-phosphoglycerate + NAD(+) = 3-phosphooxypyruvate + NADH + H(+) [RHEA:12641]
  (R)-2-hydroxyglutarate + NAD(+) = 2-oxoglutarate + NADH + H(+) [RHEA:49612]
Step 2 of 3: phosphoserine transaminase (EC 2.6.1.52). Genes: SAMN06265368_4206 (A0A285PMH9)
  O-phospho-L-serine + 2-oxoglutarate = 3-phosphooxypyruvate + L-glutamate [RHEA:14329]
Step 3 of 3: phosphoserine phosphatase (EC 3.1.3.3). Genes: SAMN06265368_1892 (A0A285NHJ2)
  O-phospho-L-serine + H2O = L-serine + phosphate [RHEA:21208]
  O-phospho-D-serine + H2O = D-serine + phosphate [RHEA:24873]
